# [Clostridium] symbiosum DFI.5.64

Carbohydrate-active enzymes of this genome, by CAZy family (locus or protein name [GenBank protein]).
Taxonomy ID: 1512
Lineage: cellular organisms; Bacteria; Bacillati; Bacillota; Clostridia; Lachnospirales; Lachnospiraceae; Otoolea; [Clostridium] symbiosum
Glycoside Hydrolases (GH) in 22 proteins; GlycosylTransferases (GT) in 41 proteins; Carbohydrate Esterases (CE) in 7 proteins; Carbohydrate-Binding Modules (CBM) in 7 proteins

GH2
  V3C10_04920 [WVP63164.1]
GH3
  V3C10_02445 [WVP62696.1]
  V3C10_04965 [WVP63172.1]
  V3C10_02450 [WVP62697.1]
GH5
  V3C10_08235 [WVP63774.1]
GH13
  V3C10_21660 [WVP61884.1]
  V3C10_00545 [WVP62352.1]
GH18
  V3C10_01965 [WVP62607.1]
GH25
  V3C10_10740 [WVP64251.1]
  V3C10_08765 [WVP63877.1]
  V3C10_19255 [WVP61419.1]
GH31
  V3C10_08840 [WVP63890.1]
GH32
  V3C10_22130 [WVP61971.1]
GH73
  V3C10_10805 [WVP64264.1]
GH77
  V3C10_21890 (MalQ) [WVP61928.1]
GH112
  V3C10_21840 (GnpA) [WVP64681.1]
GH190
  V3C10_10700 [WVP64609.1]
GT1
  V3C10_12250 [WVP64539.1]
GT2
  V3C10_19160 [WVP61401.1]
  V3C10_19150 [WVP61399.1]
  V3C10_15030 [WVP60618.1]
  V3C10_21170 [WVP61786.1]
  V3C10_22730 [WVP62085.1]
  V3C10_21165 [WVP61785.1]
  V3C10_08220 [WVP63771.1]
  V3C10_20715 [WVP61700.1]
  V3C10_17235 [WVP61037.1]
  V3C10_10565 [WVP64218.1]
  V3C10_13570 [WVP60345.1]
  V3C10_20685 [WVP61694.1]
  V3C10_15040 [WVP60620.1]
  V3C10_10350 [WVP64177.1]
GT2+GT2
  V3C10_19155 [WVP61400.1]
GT2+GT4
  V3C10_21025 [WVP61757.1]
GT4
  V3C10_07620 [WVP63662.1]
  V3C10_15020 [WVP60616.1]
  V3C10_10555 [WVP64216.1]
  V3C10_09420 [WVP64005.1]
  V3C10_10330 [WVP64173.1]
  V3C10_20520 [WVP61661.1]
  V3C10_09445 [WVP64010.1]
  V3C10_09440 [WVP64009.1]
  V3C10_10535 (fragment) [WVP64212.1]
  V3C10_10540 [WVP64213.1]
GT5
  V3C10_04930 (GlgA) [WVP63166.1]
GT28
  V3C10_00630 [WVP62365.1]
GT32
  V3C10_10545 [WVP64214.1]
  V3C10_10340 [WVP64175.1]
GT35
  V3C10_10080 [WVP64130.1]
GT51
  V3C10_08290 [WVP63784.1]
  V3C10_09820 [WVP64079.1]
  V3C10_05130 [WVP63203.1]
GT56
  V3C10_10485 (fragment) [WVP64202.1]
GT119
  V3C10_12345 [WVP60113.1]
  V3C10_08955 [WVP63913.1]
  V3C10_09345 [WVP63990.1]
GT131
  V3C10_10335 [WVP64174.1]
CE4
  V3C10_03490 [WVP62900.1]
  V3C10_17430 [WVP61075.1]
  V3C10_19405 [WVP61445.1]
  V3C10_05740 [WVP64576.1]
  V3C10_19410 [WVP61446.1]
  V3C10_16805 [WVP60962.1]
CE9
  V3C10_02110 (NagA) [WVP62633.1]
CBM34+GH13
  V3C10_01510 [WVP62533.1]
CBM48+GH13
  V3C10_00540 (GlgB) [WVP64545.1]
  V3C10_06030 (GlgX) [WVP64580.1]
  V3C10_22070 (GlgB) [WVP61960.1]
CBM50
  V3C10_04485 [WVP63082.1]
  V3C10_22015 [WVP61951.1]
CBM50+GH18
  V3C10_02605 [WVP62728.1]